ecYeastGEM (ecModels, model): Phosphatidylinositol signaling system (part 4 of 4)
Organism: Saccharomyces cerevisiae S288C
400 reactions and 22 genes.

- H2O + 1-phosphatidyl-1D-myo-inositol 4,5-bisphosphate (1-18:1, 2-16:1) -> pmet_r_3203 in the cytoplasm. PI 4,5-P2 phosphatase (1-18:1, 2-16:1), cytoplasm (arm), encoded by INP51 [YIL002C] or INP52 [YNL106C] or INP53 [YOR109W].
- 2.5253e-05 prot_P40559 + pmet_r_3203 -> 2 H+ + phosphate + 1-phosphatidyl-1D-myo-inositol 4-phosphate (1-18:1, 2-16:1) in the cytoplasm. PI 4,5-P2 phosphatase (1-18:1, 2-16:1), cytoplasm (No1), encoded by INP51 [YIL002C].
- H2O + 1-phosphatidyl-1D-myo-inositol 4-phosphate (1-18:1, 2-16:1) -> pmet_r_3155 in the cytoplasm. PI 4-P phosphatase (1-18:1, 2-16:1), cytoplasm (arm), encoded by INP52 [YNL106C] or INP53 [YOR109W].
- 2.5253e-05 prot_P50942 + pmet_r_3155 -> 2 H+ + phosphate + 1-phosphatidyl-1D-myo-inositol (1-18:1, 2-16:1) in the cytoplasm. PI 4-P phosphatase (1-18:1, 2-16:1), cytoplasm (No1), encoded by INP52 [YNL106C].
- 2.5253e-05 prot_Q12271 + pmet_r_3155 -> 2 H+ + phosphate + 1-phosphatidyl-1D-myo-inositol (1-18:1, 2-16:1) in the cytoplasm. PI 4-P phosphatase (1-18:1, 2-16:1), cytoplasm (No2), encoded by INP53 [YOR109W].
- 2.5253e-05 prot_P50942 + pmet_r_3203 -> 2 H+ + phosphate + 1-phosphatidyl-1D-myo-inositol 4-phosphate (1-18:1, 2-16:1) in the cytoplasm. PI 4,5-P2 phosphatase (1-18:1, 2-16:1), cytoplasm (No2), encoded by INP52 [YNL106C].
- 2.5253e-05 prot_Q12271 + pmet_r_3203 -> 2 H+ + phosphate + 1-phosphatidyl-1D-myo-inositol 4-phosphate (1-18:1, 2-16:1) in the cytoplasm. PI 4,5-P2 phosphatase (1-18:1, 2-16:1), cytoplasm (No3), encoded by INP53 [YOR109W].
- H2O + 1-phosphatidyl-1D-myo-inositol 4,5-bisphosphate (1-16:0, 2-18:1) -> pmet_r_3204 in the cytoplasm. PI 4,5-P2 phosphatase (1-16:0, 2-18:1), cytoplasm (arm), encoded by INP51 [YIL002C] or INP52 [YNL106C] or INP53 [YOR109W].
- 2.5253e-05 prot_P40559 + pmet_r_3204 -> 2 H+ + phosphate + 1-phosphatidyl-1D-myo-inositol 4-phosphate (1-16:0, 2-18:1) in the cytoplasm. PI 4,5-P2 phosphatase (1-16:0, 2-18:1), cytoplasm (No1), encoded by INP51 [YIL002C].
- H2O + 1-phosphatidyl-1D-myo-inositol 4-phosphate (1-16:0, 2-18:1) -> pmet_r_3156 in the cytoplasm. PI 4-P phosphatase (1-16:0, 2-18:1), cytoplasm (arm), encoded by INP52 [YNL106C] or INP53 [YOR109W].
- 2.5253e-05 prot_P50942 + pmet_r_3156 -> 2 H+ + phosphate + 1-phosphatidyl-1D-myo-inositol (1-16:0, 2-18:1) in the cytoplasm. PI 4-P phosphatase (1-16:0, 2-18:1), cytoplasm (No1), encoded by INP52 [YNL106C].
- 2.5253e-05 prot_Q12271 + pmet_r_3156 -> 2 H+ + phosphate + 1-phosphatidyl-1D-myo-inositol (1-16:0, 2-18:1) in the cytoplasm. PI 4-P phosphatase (1-16:0, 2-18:1), cytoplasm (No2), encoded by INP53 [YOR109W].
- 2.5253e-05 prot_P50942 + pmet_r_3204 -> 2 H+ + phosphate + 1-phosphatidyl-1D-myo-inositol 4-phosphate (1-16:0, 2-18:1) in the cytoplasm. PI 4,5-P2 phosphatase (1-16:0, 2-18:1), cytoplasm (No2), encoded by INP52 [YNL106C].
- 2.5253e-05 prot_Q12271 + pmet_r_3204 -> 2 H+ + phosphate + 1-phosphatidyl-1D-myo-inositol 4-phosphate (1-16:0, 2-18:1) in the cytoplasm. PI 4,5-P2 phosphatase (1-16:0, 2-18:1), cytoplasm (No3), encoded by INP53 [YOR109W].
- H2O + 1-phosphatidyl-1D-myo-inositol 4,5-bisphosphate (1-16:1, 2-18:1) -> pmet_r_3205 in the cytoplasm. PI 4,5-P2 phosphatase (1-16:1, 2-18:1), cytoplasm (arm), encoded by INP51 [YIL002C] or INP52 [YNL106C] or INP53 [YOR109W].
- 2.5253e-05 prot_P40559 + pmet_r_3205 -> 2 H+ + phosphate + 1-phosphatidyl-1D-myo-inositol 4-phosphate (1-16:1, 2-18:1) in the cytoplasm. PI 4,5-P2 phosphatase (1-16:1, 2-18:1), cytoplasm (No1), encoded by INP51 [YIL002C].
- H2O + 1-phosphatidyl-1D-myo-inositol 4-phosphate (1-16:1, 2-18:1) -> pmet_r_3157 in the cytoplasm. PI 4-P phosphatase (1-16:1, 2-18:1), cytoplasm (arm), encoded by INP52 [YNL106C] or INP53 [YOR109W].
- 2.5253e-05 prot_P50942 + pmet_r_3157 -> 2 H+ + phosphate + 1-phosphatidyl-1D-myo-inositol (1-16:1, 2-18:1) in the cytoplasm. PI 4-P phosphatase (1-16:1, 2-18:1), cytoplasm (No1), encoded by INP52 [YNL106C].
- 2.5253e-05 prot_Q12271 + pmet_r_3157 -> 2 H+ + phosphate + 1-phosphatidyl-1D-myo-inositol (1-16:1, 2-18:1) in the cytoplasm. PI 4-P phosphatase (1-16:1, 2-18:1), cytoplasm (No2), encoded by INP53 [YOR109W].
- 2.5253e-05 prot_P50942 + pmet_r_3205 -> 2 H+ + phosphate + 1-phosphatidyl-1D-myo-inositol 4-phosphate (1-16:1, 2-18:1) in the cytoplasm. PI 4,5-P2 phosphatase (1-16:1, 2-18:1), cytoplasm (No2), encoded by INP52 [YNL106C].
- 2.5253e-05 prot_Q12271 + pmet_r_3205 -> 2 H+ + phosphate + 1-phosphatidyl-1D-myo-inositol 4-phosphate (1-16:1, 2-18:1) in the cytoplasm. PI 4,5-P2 phosphatase (1-16:1, 2-18:1), cytoplasm (No3), encoded by INP53 [YOR109W].
- H2O + 1-phosphatidyl-1D-myo-inositol 4,5-bisphosphate (1-18:0, 2-18:1) -> pmet_r_3206 in the cytoplasm. PI 4,5-P2 phosphatase (1-18:0, 2-18:1), cytoplasm (arm), encoded by INP51 [YIL002C] or INP52 [YNL106C] or INP53 [YOR109W].
- 2.5253e-05 prot_P40559 + pmet_r_3206 -> 2 H+ + phosphate + 1-phosphatidyl-1D-myo-inositol 4-phosphate (1-18:0, 2-18:1) in the cytoplasm. PI 4,5-P2 phosphatase (1-18:0, 2-18:1), cytoplasm (No1), encoded by INP51 [YIL002C].
- H2O + 1-phosphatidyl-1D-myo-inositol 4-phosphate (1-18:0, 2-18:1) -> pmet_r_3158 in the cytoplasm. PI 4-P phosphatase (1-18:0, 2-18:1), cytoplasm (arm), encoded by INP52 [YNL106C] or INP53 [YOR109W].
- 2.5253e-05 prot_P50942 + pmet_r_3158 -> 2 H+ + phosphate + 1-phosphatidyl-1D-myo-inositol (1-18:0, 2-18:1) in the cytoplasm. PI 4-P phosphatase (1-18:0, 2-18:1), cytoplasm (No1), encoded by INP52 [YNL106C].
- 2.5253e-05 prot_Q12271 + pmet_r_3158 -> 2 H+ + phosphate + 1-phosphatidyl-1D-myo-inositol (1-18:0, 2-18:1) in the cytoplasm. PI 4-P phosphatase (1-18:0, 2-18:1), cytoplasm (No2), encoded by INP53 [YOR109W].
- 2.5253e-05 prot_P50942 + pmet_r_3206 -> 2 H+ + phosphate + 1-phosphatidyl-1D-myo-inositol 4-phosphate (1-18:0, 2-18:1) in the cytoplasm. PI 4,5-P2 phosphatase (1-18:0, 2-18:1), cytoplasm (No2), encoded by INP52 [YNL106C].
- 2.5253e-05 prot_Q12271 + pmet_r_3206 -> 2 H+ + phosphate + 1-phosphatidyl-1D-myo-inositol 4-phosphate (1-18:0, 2-18:1) in the cytoplasm. PI 4,5-P2 phosphatase (1-18:0, 2-18:1), cytoplasm (No3), encoded by INP53 [YOR109W].
- H2O + 1-phosphatidyl-1D-myo-inositol 4,5-bisphosphate (1-18:1, 2-18:1) -> pmet_r_3207 in the cytoplasm. PI 4,5-P2 phosphatase (1-18:1, 2-18:1), cytoplasm (arm), encoded by INP51 [YIL002C] or INP52 [YNL106C] or INP53 [YOR109W].
- 2.5253e-05 prot_P40559 + pmet_r_3207 -> 2 H+ + phosphate + 1-phosphatidyl-1D-myo-inositol 4-phosphate (1-18:1, 2-18:1) in the cytoplasm. PI 4,5-P2 phosphatase (1-18:1, 2-18:1), cytoplasm (No1), encoded by INP51 [YIL002C].
- H2O + 1-phosphatidyl-1D-myo-inositol 4-phosphate (1-18:1, 2-18:1) -> pmet_r_3159 in the cytoplasm. PI 4-P phosphatase (1-18:1, 2-18:1), cytoplasm (arm), encoded by INP52 [YNL106C] or INP53 [YOR109W].
- 2.5253e-05 prot_P50942 + pmet_r_3159 -> 2 H+ + phosphate + 1-phosphatidyl-1D-myo-inositol (1-18:1, 2-18:1) in the cytoplasm. PI 4-P phosphatase (1-18:1, 2-18:1), cytoplasm (No1), encoded by INP52 [YNL106C].
- 2.5253e-05 prot_Q12271 + pmet_r_3159 -> 2 H+ + phosphate + 1-phosphatidyl-1D-myo-inositol (1-18:1, 2-18:1) in the cytoplasm. PI 4-P phosphatase (1-18:1, 2-18:1), cytoplasm (No2), encoded by INP53 [YOR109W].
- 2.5253e-05 prot_P50942 + pmet_r_3207 -> 2 H+ + phosphate + 1-phosphatidyl-1D-myo-inositol 4-phosphate (1-18:1, 2-18:1) in the cytoplasm. PI 4,5-P2 phosphatase (1-18:1, 2-18:1), cytoplasm (No2), encoded by INP52 [YNL106C].
- 2.5253e-05 prot_Q12271 + pmet_r_3207 -> 2 H+ + phosphate + 1-phosphatidyl-1D-myo-inositol 4-phosphate (1-18:1, 2-18:1) in the cytoplasm. PI 4,5-P2 phosphatase (1-18:1, 2-18:1), cytoplasm (No3), encoded by INP53 [YOR109W].
- H2O [endoplasmic reticulum membrane] + 1-phosphatidyl-1D-myo-inositol 4,5-bisphosphate (1-16:0, 2-16:1) [endoplasmic reticulum membrane] + 2.5253e-05 prot_Q08227 [cytoplasm] -> 2 H+ [endoplasmic reticulum membrane] + phosphate [endoplasmic reticulum membrane] + 1-phosphatidyl-1D-myo-inositol 4-phosphate (1-16:0, 2-16:1) [endoplasmic reticulum membrane]. PI 4,5-P2 phosphatase (1-16:0, 2-16:1), ER membrane (No1), encoded by INP54 [YOL065C].
- H2O [endoplasmic reticulum membrane] + 1-phosphatidyl-1D-myo-inositol 4-phosphate (1-16:0, 2-16:1) [endoplasmic reticulum membrane] + 3.3347e-07 prot_P32368 [cytoplasm] -> 2 H+ [endoplasmic reticulum membrane] + phosphate [endoplasmic reticulum membrane] + 1-phosphatidyl-1D-myo-inositol (1-16:0, 2-16:1) [endoplasmic reticulum membrane]. PI 4-P phosphatase (1-16:0, 2-16:1), ER membrane (No1), encoded by SAC1 [YKL212W].
- H2O [endoplasmic reticulum membrane] + 1-phosphatidyl-1D-myo-inositol 4,5-bisphosphate (1-16:1, 2-16:1) [endoplasmic reticulum membrane] + 2.5253e-05 prot_Q08227 [cytoplasm] -> 2 H+ [endoplasmic reticulum membrane] + phosphate [endoplasmic reticulum membrane] + 1-phosphatidyl-1D-myo-inositol 4-phosphate (1-16:1, 2-16:1) [endoplasmic reticulum membrane]. PI 4,5-P2 phosphatase (1-16:1, 2-16:1), ER membrane (No1), encoded by INP54 [YOL065C].
- H2O [endoplasmic reticulum membrane] + 1-phosphatidyl-1D-myo-inositol 4-phosphate (1-16:1, 2-16:1) [endoplasmic reticulum membrane] + 3.3347e-07 prot_P32368 [cytoplasm] -> 2 H+ [endoplasmic reticulum membrane] + phosphate [endoplasmic reticulum membrane] + 1-phosphatidyl-1D-myo-inositol (1-16:1, 2-16:1) [endoplasmic reticulum membrane]. PI 4-P phosphatase (1-16:1, 2-16:1), ER membrane (No1), encoded by SAC1 [YKL212W].
- H2O [endoplasmic reticulum membrane] + 1-phosphatidyl-1D-myo-inositol 4,5-bisphosphate (1-18:0, 2-16:1) [endoplasmic reticulum membrane] + 2.5253e-05 prot_Q08227 [cytoplasm] -> 2 H+ [endoplasmic reticulum membrane] + phosphate [endoplasmic reticulum membrane] + 1-phosphatidyl-1D-myo-inositol 4-phosphate (1-18:0, 2-16:1) [endoplasmic reticulum membrane]. PI 4,5-P2 phosphatase (1-18:0, 2-16:1), ER membrane (No1), encoded by INP54 [YOL065C].
- H2O [endoplasmic reticulum membrane] + 1-phosphatidyl-1D-myo-inositol 4-phosphate (1-18:0, 2-16:1) [endoplasmic reticulum membrane] + 3.3347e-07 prot_P32368 [cytoplasm] -> 2 H+ [endoplasmic reticulum membrane] + phosphate [endoplasmic reticulum membrane] + 1-phosphatidyl-1D-myo-inositol (1-18:0, 2-16:1) [endoplasmic reticulum membrane]. PI 4-P phosphatase (1-18:0, 2-16:1), ER membrane (No1), encoded by SAC1 [YKL212W].
- H2O [endoplasmic reticulum membrane] + 1-phosphatidyl-1D-myo-inositol 4,5-bisphosphate (1-18:1, 2-16:1) [endoplasmic reticulum membrane] + 2.5253e-05 prot_Q08227 [cytoplasm] -> 2 H+ [endoplasmic reticulum membrane] + phosphate [endoplasmic reticulum membrane] + 1-phosphatidyl-1D-myo-inositol 4-phosphate (1-18:1, 2-16:1) [endoplasmic reticulum membrane]. PI 4,5-P2 phosphatase (1-18:1, 2-16:1), ER membrane (No1), encoded by INP54 [YOL065C].
- H2O [endoplasmic reticulum membrane] + 1-phosphatidyl-1D-myo-inositol 4-phosphate (1-18:1, 2-16:1) [endoplasmic reticulum membrane] + 3.3347e-07 prot_P32368 [cytoplasm] -> 2 H+ [endoplasmic reticulum membrane] + phosphate [endoplasmic reticulum membrane] + 1-phosphatidyl-1D-myo-inositol (1-18:1, 2-16:1) [endoplasmic reticulum membrane]. PI 4-P phosphatase (1-18:1, 2-16:1), ER membrane (No1), encoded by SAC1 [YKL212W].
- H2O [endoplasmic reticulum membrane] + 1-phosphatidyl-1D-myo-inositol 4,5-bisphosphate (1-16:0, 2-18:1) [endoplasmic reticulum membrane] + 2.5253e-05 prot_Q08227 [cytoplasm] -> 2 H+ [endoplasmic reticulum membrane] + phosphate [endoplasmic reticulum membrane] + 1-phosphatidyl-1D-myo-inositol 4-phosphate (1-16:0, 2-18:1) [endoplasmic reticulum membrane]. PI 4,5-P2 phosphatase (1-16:0, 2-18:1), ER membrane (No1), encoded by INP54 [YOL065C].
- H2O [endoplasmic reticulum membrane] + 1-phosphatidyl-1D-myo-inositol 4-phosphate (1-16:0, 2-18:1) [endoplasmic reticulum membrane] + 3.3347e-07 prot_P32368 [cytoplasm] -> 2 H+ [endoplasmic reticulum membrane] + phosphate [endoplasmic reticulum membrane] + 1-phosphatidyl-1D-myo-inositol (1-16:0, 2-18:1) [endoplasmic reticulum membrane]. PI 4-P phosphatase (1-16:0, 2-18:1), ER membrane (No1), encoded by SAC1 [YKL212W].
- H2O [endoplasmic reticulum membrane] + 1-phosphatidyl-1D-myo-inositol 4,5-bisphosphate (1-16:1, 2-18:1) [endoplasmic reticulum membrane] + 2.5253e-05 prot_Q08227 [cytoplasm] -> 2 H+ [endoplasmic reticulum membrane] + phosphate [endoplasmic reticulum membrane] + 1-phosphatidyl-1D-myo-inositol 4-phosphate (1-16:1, 2-18:1) [endoplasmic reticulum membrane]. PI 4,5-P2 phosphatase (1-16:1, 2-18:1), ER membrane (No1), encoded by INP54 [YOL065C].
- H2O [endoplasmic reticulum membrane] + 1-phosphatidyl-1D-myo-inositol 4-phosphate (1-16:1, 2-18:1) [endoplasmic reticulum membrane] + 3.3347e-07 prot_P32368 [cytoplasm] -> 2 H+ [endoplasmic reticulum membrane] + phosphate [endoplasmic reticulum membrane] + 1-phosphatidyl-1D-myo-inositol (1-16:1, 2-18:1) [endoplasmic reticulum membrane]. PI 4-P phosphatase (1-16:1, 2-18:1), ER membrane (No1), encoded by SAC1 [YKL212W].
- H2O [endoplasmic reticulum membrane] + 1-phosphatidyl-1D-myo-inositol 4,5-bisphosphate (1-18:0, 2-18:1) [endoplasmic reticulum membrane] + 2.5253e-05 prot_Q08227 [cytoplasm] -> 2 H+ [endoplasmic reticulum membrane] + phosphate [endoplasmic reticulum membrane] + 1-phosphatidyl-1D-myo-inositol 4-phosphate (1-18:0, 2-18:1) [endoplasmic reticulum membrane]. PI 4,5-P2 phosphatase (1-18:0, 2-18:1), ER membrane (No1), encoded by INP54 [YOL065C].
- H2O [endoplasmic reticulum membrane] + 1-phosphatidyl-1D-myo-inositol 4-phosphate (1-18:0, 2-18:1) [endoplasmic reticulum membrane] + 3.3347e-07 prot_P32368 [cytoplasm] -> 2 H+ [endoplasmic reticulum membrane] + phosphate [endoplasmic reticulum membrane] + 1-phosphatidyl-1D-myo-inositol (1-18:0, 2-18:1) [endoplasmic reticulum membrane]. PI 4-P phosphatase (1-18:0, 2-18:1), ER membrane (No1), encoded by SAC1 [YKL212W].
- H2O [endoplasmic reticulum membrane] + 1-phosphatidyl-1D-myo-inositol 4,5-bisphosphate (1-18:1, 2-18:1) [endoplasmic reticulum membrane] + 2.5253e-05 prot_Q08227 [cytoplasm] -> 2 H+ [endoplasmic reticulum membrane] + phosphate [endoplasmic reticulum membrane] + 1-phosphatidyl-1D-myo-inositol 4-phosphate (1-18:1, 2-18:1) [endoplasmic reticulum membrane]. PI 4,5-P2 phosphatase (1-18:1, 2-18:1), ER membrane (No1), encoded by INP54 [YOL065C].
- H2O [endoplasmic reticulum membrane] + 1-phosphatidyl-1D-myo-inositol 4-phosphate (1-18:1, 2-18:1) [endoplasmic reticulum membrane] + 3.3347e-07 prot_P32368 [cytoplasm] -> 2 H+ [endoplasmic reticulum membrane] + phosphate [endoplasmic reticulum membrane] + 1-phosphatidyl-1D-myo-inositol (1-18:1, 2-18:1) [endoplasmic reticulum membrane]. PI 4-P phosphatase (1-18:1, 2-18:1), ER membrane (No1), encoded by SAC1 [YKL212W].
- H+ [endoplasmic reticulum membrane] + phosphatidate (1-16:0, 2-16:1) [endoplasmic reticulum membrane] + CTP [endoplasmic reticulum membrane] + 3.1141e-05 prot_P38221 [cytoplasm] -> diphosphate [endoplasmic reticulum membrane] + CDP-diacylglycerol (1-16:0, 2-16:1) [endoplasmic reticulum membrane]. CDP-diacylglycerol synthase (1-16:0, 2-16:1), ER membrane (No1), encoded by CDS1 [YBR029C].
- CDP-diacylglycerol (1-16:0, 2-16:1) [endoplasmic reticulum membrane] + myo-inositol [endoplasmic reticulum membrane] + 0.00061275 prot_P06197 [cytoplasm] -> 2 H+ [endoplasmic reticulum membrane] + CMP [endoplasmic reticulum membrane] + 1-phosphatidyl-1D-myo-inositol (1-16:0, 2-16:1) [endoplasmic reticulum membrane]. PI synthase (1-16:0, 2-16:1), ER membrane (No1), encoded by PIS1 [YPR113W].
- diphosphate [endoplasmic reticulum membrane] + CDP-diacylglycerol (1-16:0, 2-16:1) [endoplasmic reticulum membrane] + 3.1141e-05 prot_P38221 [cytoplasm] -> H+ [endoplasmic reticulum membrane] + phosphatidate (1-16:0, 2-16:1) [endoplasmic reticulum membrane] + CTP [endoplasmic reticulum membrane]. CDP-diacylglycerol synthase (1-16:0, 2-16:1), ER membrane (reversible) (No1), encoded by CDS1 [YBR029C].
- H+ [endoplasmic reticulum membrane] + phosphatidate (1-16:1, 2-16:1) [endoplasmic reticulum membrane] + CTP [endoplasmic reticulum membrane] + 3.1141e-05 prot_P38221 [cytoplasm] -> diphosphate [endoplasmic reticulum membrane] + CDP-diacylglycerol (1-16:1, 2-16:1) [endoplasmic reticulum membrane]. CDP-diacylglycerol synthase (1-16:1, 2-16:1), ER membrane (No1), encoded by CDS1 [YBR029C].
- CDP-diacylglycerol (1-16:1, 2-16:1) [endoplasmic reticulum membrane] + myo-inositol [endoplasmic reticulum membrane] + 0.00061275 prot_P06197 [cytoplasm] -> 2 H+ [endoplasmic reticulum membrane] + CMP [endoplasmic reticulum membrane] + 1-phosphatidyl-1D-myo-inositol (1-16:1, 2-16:1) [endoplasmic reticulum membrane]. PI synthase (1-16:1, 2-16:1), ER membrane (No1), encoded by PIS1 [YPR113W].
- diphosphate [endoplasmic reticulum membrane] + CDP-diacylglycerol (1-16:1, 2-16:1) [endoplasmic reticulum membrane] + 3.1141e-05 prot_P38221 [cytoplasm] -> H+ [endoplasmic reticulum membrane] + phosphatidate (1-16:1, 2-16:1) [endoplasmic reticulum membrane] + CTP [endoplasmic reticulum membrane]. CDP-diacylglycerol synthase (1-16:1, 2-16:1), ER membrane (reversible) (No1), encoded by CDS1 [YBR029C].
- H+ [endoplasmic reticulum membrane] + phosphatidate (1-18:0, 2-16:1) [endoplasmic reticulum membrane] + CTP [endoplasmic reticulum membrane] + 3.1141e-05 prot_P38221 [cytoplasm] -> diphosphate [endoplasmic reticulum membrane] + CDP-diacylglycerol (1-18:0, 2-16:1) [endoplasmic reticulum membrane]. CDP-diacylglycerol synthase (1-18:0, 2-16:1), ER membrane (No1), encoded by CDS1 [YBR029C].
- CDP-diacylglycerol (1-18:0, 2-16:1) [endoplasmic reticulum membrane] + myo-inositol [endoplasmic reticulum membrane] + 0.00061275 prot_P06197 [cytoplasm] -> 2 H+ [endoplasmic reticulum membrane] + CMP [endoplasmic reticulum membrane] + 1-phosphatidyl-1D-myo-inositol (1-18:0, 2-16:1) [endoplasmic reticulum membrane]. PI synthase (1-18:0, 2-16:1), ER membrane (No1), encoded by PIS1 [YPR113W].
- diphosphate [endoplasmic reticulum membrane] + CDP-diacylglycerol (1-18:0, 2-16:1) [endoplasmic reticulum membrane] + 3.1141e-05 prot_P38221 [cytoplasm] -> H+ [endoplasmic reticulum membrane] + phosphatidate (1-18:0, 2-16:1) [endoplasmic reticulum membrane] + CTP [endoplasmic reticulum membrane]. CDP-diacylglycerol synthase (1-18:0, 2-16:1), ER membrane (reversible) (No1), encoded by CDS1 [YBR029C].
- H+ [endoplasmic reticulum membrane] + phosphatidate (1-18:1, 2-16:1) [endoplasmic reticulum membrane] + CTP [endoplasmic reticulum membrane] + 3.1141e-05 prot_P38221 [cytoplasm] -> diphosphate [endoplasmic reticulum membrane] + CDP-diacylglycerol (1-18:1, 2-16:1) [endoplasmic reticulum membrane]. CDP-diacylglycerol synthase (1-18:1, 2-16:1), ER membrane (No1), encoded by CDS1 [YBR029C].
- CDP-diacylglycerol (1-18:1, 2-16:1) [endoplasmic reticulum membrane] + myo-inositol [endoplasmic reticulum membrane] + 0.00061275 prot_P06197 [cytoplasm] -> 2 H+ [endoplasmic reticulum membrane] + CMP [endoplasmic reticulum membrane] + 1-phosphatidyl-1D-myo-inositol (1-18:1, 2-16:1) [endoplasmic reticulum membrane]. PI synthase (1-18:1, 2-16:1), ER membrane (No1), encoded by PIS1 [YPR113W].
- diphosphate [endoplasmic reticulum membrane] + CDP-diacylglycerol (1-18:1, 2-16:1) [endoplasmic reticulum membrane] + 3.1141e-05 prot_P38221 [cytoplasm] -> H+ [endoplasmic reticulum membrane] + phosphatidate (1-18:1, 2-16:1) [endoplasmic reticulum membrane] + CTP [endoplasmic reticulum membrane]. CDP-diacylglycerol synthase (1-18:1, 2-16:1), ER membrane (reversible) (No1), encoded by CDS1 [YBR029C].
- H+ [endoplasmic reticulum membrane] + phosphatidate (1-16:0, 2-18:1) [endoplasmic reticulum membrane] + CTP [endoplasmic reticulum membrane] + 3.1141e-05 prot_P38221 [cytoplasm] -> diphosphate [endoplasmic reticulum membrane] + CDP-diacylglycerol (1-16:0, 2-18:1) [endoplasmic reticulum membrane]. CDP-diacylglycerol synthase (1-16:0, 2-18:1), ER membrane (No1), encoded by CDS1 [YBR029C].
- CDP-diacylglycerol (1-16:0, 2-18:1) [endoplasmic reticulum membrane] + myo-inositol [endoplasmic reticulum membrane] + 0.00061275 prot_P06197 [cytoplasm] -> 2 H+ [endoplasmic reticulum membrane] + CMP [endoplasmic reticulum membrane] + 1-phosphatidyl-1D-myo-inositol (1-16:0, 2-18:1) [endoplasmic reticulum membrane]. PI synthase (1-16:0, 2-18:1), ER membrane (No1), encoded by PIS1 [YPR113W].
- diphosphate [endoplasmic reticulum membrane] + CDP-diacylglycerol (1-16:0, 2-18:1) [endoplasmic reticulum membrane] + 3.1141e-05 prot_P38221 [cytoplasm] -> H+ [endoplasmic reticulum membrane] + phosphatidate (1-16:0, 2-18:1) [endoplasmic reticulum membrane] + CTP [endoplasmic reticulum membrane]. CDP-diacylglycerol synthase (1-16:0, 2-18:1), ER membrane (reversible) (No1), encoded by CDS1 [YBR029C].
- H+ [endoplasmic reticulum membrane] + phosphatidate (1-16:1, 2-18:1) [endoplasmic reticulum membrane] + CTP [endoplasmic reticulum membrane] + 3.1141e-05 prot_P38221 [cytoplasm] -> diphosphate [endoplasmic reticulum membrane] + CDP-diacylglycerol (1-16:1, 2-18:1) [endoplasmic reticulum membrane]. CDP-diacylglycerol synthase (1-16:1, 2-18:1), ER membrane (No1), encoded by CDS1 [YBR029C].
- CDP-diacylglycerol (1-16:1, 2-18:1) [endoplasmic reticulum membrane] + myo-inositol [endoplasmic reticulum membrane] + 0.00061275 prot_P06197 [cytoplasm] -> 2 H+ [endoplasmic reticulum membrane] + CMP [endoplasmic reticulum membrane] + 1-phosphatidyl-1D-myo-inositol (1-16:1, 2-18:1) [endoplasmic reticulum membrane]. PI synthase (1-16:1, 2-18:1), ER membrane (No1), encoded by PIS1 [YPR113W].
- diphosphate [endoplasmic reticulum membrane] + CDP-diacylglycerol (1-16:1, 2-18:1) [endoplasmic reticulum membrane] + 3.1141e-05 prot_P38221 [cytoplasm] -> H+ [endoplasmic reticulum membrane] + phosphatidate (1-16:1, 2-18:1) [endoplasmic reticulum membrane] + CTP [endoplasmic reticulum membrane]. CDP-diacylglycerol synthase (1-16:1, 2-18:1), ER membrane (reversible) (No1), encoded by CDS1 [YBR029C].
- H+ [endoplasmic reticulum membrane] + phosphatidate (1-18:0, 2-18:1) [endoplasmic reticulum membrane] + CTP [endoplasmic reticulum membrane] + 3.1141e-05 prot_P38221 [cytoplasm] -> diphosphate [endoplasmic reticulum membrane] + CDP-diacylglycerol (1-18:0, 2-18:1) [endoplasmic reticulum membrane]. CDP-diacylglycerol synthase (1-18:0, 2-18:1), ER membrane (No1), encoded by CDS1 [YBR029C].
- CDP-diacylglycerol (1-18:0, 2-18:1) [endoplasmic reticulum membrane] + myo-inositol [endoplasmic reticulum membrane] + 0.00061275 prot_P06197 [cytoplasm] -> 2 H+ [endoplasmic reticulum membrane] + CMP [endoplasmic reticulum membrane] + 1-phosphatidyl-1D-myo-inositol (1-18:0, 2-18:1) [endoplasmic reticulum membrane]. PI synthase (1-18:0, 2-18:1), ER membrane (No1), encoded by PIS1 [YPR113W].
- diphosphate [endoplasmic reticulum membrane] + CDP-diacylglycerol (1-18:0, 2-18:1) [endoplasmic reticulum membrane] + 3.1141e-05 prot_P38221 [cytoplasm] -> H+ [endoplasmic reticulum membrane] + phosphatidate (1-18:0, 2-18:1) [endoplasmic reticulum membrane] + CTP [endoplasmic reticulum membrane]. CDP-diacylglycerol synthase (1-18:0, 2-18:1), ER membrane (reversible) (No1), encoded by CDS1 [YBR029C].
- H+ [endoplasmic reticulum membrane] + phosphatidate (1-18:1, 2-18:1) [endoplasmic reticulum membrane] + CTP [endoplasmic reticulum membrane] + 3.1141e-05 prot_P38221 [cytoplasm] -> diphosphate [endoplasmic reticulum membrane] + CDP-diacylglycerol (1-18:1, 2-18:1) [endoplasmic reticulum membrane]. CDP-diacylglycerol synthase (1-18:1, 2-18:1), ER membrane (No1), encoded by CDS1 [YBR029C].
- CDP-diacylglycerol (1-18:1, 2-18:1) [endoplasmic reticulum membrane] + myo-inositol [endoplasmic reticulum membrane] + 0.00061275 prot_P06197 [cytoplasm] -> 2 H+ [endoplasmic reticulum membrane] + CMP [endoplasmic reticulum membrane] + 1-phosphatidyl-1D-myo-inositol (1-18:1, 2-18:1) [endoplasmic reticulum membrane]. PI synthase (1-18:1, 2-18:1), ER membrane (No1), encoded by PIS1 [YPR113W].
- diphosphate [endoplasmic reticulum membrane] + CDP-diacylglycerol (1-18:1, 2-18:1) [endoplasmic reticulum membrane] + 3.1141e-05 prot_P38221 [cytoplasm] -> H+ [endoplasmic reticulum membrane] + phosphatidate (1-18:1, 2-18:1) [endoplasmic reticulum membrane] + CTP [endoplasmic reticulum membrane]. CDP-diacylglycerol synthase (1-18:1, 2-18:1), ER membrane (reversible) (No1), encoded by CDS1 [YBR029C].
- phosphatidate (1-16:0, 2-16:1) [mitochondrial membrane] + CTP [mitochondrial membrane] + H+ [mitochondrial membrane] + 3.1141e-05 prot_P38221 [cytoplasm] -> diphosphate [mitochondrial membrane] + CDP-diacylglycerol (1-16:0, 2-16:1) [mitochondrial membrane]. CDP-diacylglycerol synthase (1-16:0, 2-16:1), mitochondrial membrane (No1), encoded by CDS1 [YBR029C].
- diphosphate [mitochondrial membrane] + CDP-diacylglycerol (1-16:0, 2-16:1) [mitochondrial membrane] + 3.1141e-05 prot_P38221 [cytoplasm] -> phosphatidate (1-16:0, 2-16:1) [mitochondrial membrane] + CTP [mitochondrial membrane] + H+ [mitochondrial membrane]. CDP-diacylglycerol synthase (1-16:0, 2-16:1), mitochondrial membrane (reversible) (No1), encoded by CDS1 [YBR029C].
- CTP [mitochondrial membrane] + H+ [mitochondrial membrane] + phosphatidate (1-16:1, 2-16:1) [mitochondrial membrane] + 3.1141e-05 prot_P38221 [cytoplasm] -> diphosphate [mitochondrial membrane] + CDP-diacylglycerol (1-16:1, 2-16:1) [mitochondrial membrane]. CDP-diacylglycerol synthase (1-16:1, 2-16:1), mitochondrial membrane (No1), encoded by CDS1 [YBR029C].
- diphosphate [mitochondrial membrane] + CDP-diacylglycerol (1-16:1, 2-16:1) [mitochondrial membrane] + 3.1141e-05 prot_P38221 [cytoplasm] -> CTP [mitochondrial membrane] + H+ [mitochondrial membrane] + phosphatidate (1-16:1, 2-16:1) [mitochondrial membrane]. CDP-diacylglycerol synthase (1-16:1, 2-16:1), mitochondrial membrane (reversible) (No1), encoded by CDS1 [YBR029C].
- CTP [mitochondrial membrane] + H+ [mitochondrial membrane] + phosphatidate (1-18:0, 2-16:1) [mitochondrial membrane] + 3.1141e-05 prot_P38221 [cytoplasm] -> diphosphate [mitochondrial membrane] + CDP-diacylglycerol (1-18:0, 2-16:1) [mitochondrial membrane]. CDP-diacylglycerol synthase (1-18:0, 2-16:1), mitochondrial membrane (No1), encoded by CDS1 [YBR029C].
- diphosphate [mitochondrial membrane] + CDP-diacylglycerol (1-18:0, 2-16:1) [mitochondrial membrane] + 3.1141e-05 prot_P38221 [cytoplasm] -> CTP [mitochondrial membrane] + H+ [mitochondrial membrane] + phosphatidate (1-18:0, 2-16:1) [mitochondrial membrane]. CDP-diacylglycerol synthase (1-18:0, 2-16:1), mitochondrial membrane (reversible) (No1), encoded by CDS1 [YBR029C].
- CTP [mitochondrial membrane] + H+ [mitochondrial membrane] + phosphatidate (1-18:1, 2-16:1) [mitochondrial membrane] + 3.1141e-05 prot_P38221 [cytoplasm] -> diphosphate [mitochondrial membrane] + CDP-diacylglycerol (1-18:1, 2-16:1) [mitochondrial membrane]. CDP-diacylglycerol synthase (1-18:1, 2-16:1), mitochondrial membrane (No1), encoded by CDS1 [YBR029C].
- diphosphate [mitochondrial membrane] + CDP-diacylglycerol (1-18:1, 2-16:1) [mitochondrial membrane] + 3.1141e-05 prot_P38221 [cytoplasm] -> CTP [mitochondrial membrane] + H+ [mitochondrial membrane] + phosphatidate (1-18:1, 2-16:1) [mitochondrial membrane]. CDP-diacylglycerol synthase (1-18:1, 2-16:1), mitochondrial membrane (reversible) (No1), encoded by CDS1 [YBR029C].
- CTP [mitochondrial membrane] + H+ [mitochondrial membrane] + phosphatidate (1-16:0, 2-18:1) [mitochondrial membrane] + 3.1141e-05 prot_P38221 [cytoplasm] -> diphosphate [mitochondrial membrane] + CDP-diacylglycerol (1-16:0, 2-18:1) [mitochondrial membrane]. CDP-diacylglycerol synthase (1-16:0, 2-18:1), mitochondrial membrane (No1), encoded by CDS1 [YBR029C].
- diphosphate [mitochondrial membrane] + CDP-diacylglycerol (1-16:0, 2-18:1) [mitochondrial membrane] + 3.1141e-05 prot_P38221 [cytoplasm] -> CTP [mitochondrial membrane] + H+ [mitochondrial membrane] + phosphatidate (1-16:0, 2-18:1) [mitochondrial membrane]. CDP-diacylglycerol synthase (1-16:0, 2-18:1), mitochondrial membrane (reversible) (No1), encoded by CDS1 [YBR029C].
- CTP [mitochondrial membrane] + H+ [mitochondrial membrane] + phosphatidate (1-16:1, 2-18:1) [mitochondrial membrane] + 3.1141e-05 prot_P38221 [cytoplasm] -> diphosphate [mitochondrial membrane] + CDP-diacylglycerol (1-16:1, 2-18:1) [mitochondrial membrane]. CDP-diacylglycerol synthase (1-16:1, 2-18:1), mitochondrial membrane (No1), encoded by CDS1 [YBR029C].
- diphosphate [mitochondrial membrane] + CDP-diacylglycerol (1-16:1, 2-18:1) [mitochondrial membrane] + 3.1141e-05 prot_P38221 [cytoplasm] -> CTP [mitochondrial membrane] + H+ [mitochondrial membrane] + phosphatidate (1-16:1, 2-18:1) [mitochondrial membrane]. CDP-diacylglycerol synthase (1-16:1, 2-18:1), mitochondrial membrane (reversible) (No1), encoded by CDS1 [YBR029C].